Cell cycle organisation > mitosis and meiosis > meiotic recombination > meiotic crossover > RTR Holliday junction dissolution complex > helicase component RecQ4A
Cenchrus purpureus, MapMan bin assignment (PLAZA 5.0)

Identifier: 13.3.5.5.3.1
Parent bin: Cell cycle organisation > mitosis and meiosis > meiotic recombination > meiotic crossover > RTR Holliday junction dissolution complex

Genes assigned to this bin (2):
- GWHGAORA015257
- GWHGAORA058281
